L-tryptophan biosynthesis in Acinetobacter shaoyimingii

Class: Amino-acid biosynthesis. Proteins placed by automatic annotation (unreviewed entries).

Sub-pathway: L-tryptophan from chorismate
Step 1 of 5: anthranilate synthase (EC 4.1.3.27). Genes: trpE (G8E00_14740, A0A6G8RYT5)
  chorismate + L-glutamine = anthranilate + pyruvate + L-glutamate + H(+) [RHEA:21732]
Step 2 of 5: anthranilate phosphoribosyltransferase (EC 2.4.2.18). Genes: trpD (G8E00_11480, A0A6G8RXJ7)
  N-(5-phospho-beta-D-ribosyl)anthranilate + diphosphate = 5-phospho-alpha-D-ribose 1-diphosphate + anthranilate [RHEA:11768]
Step 3 of 5: phosphoribosylanthranilate isomerase (EC 5.3.1.24). Genes: trpF (G8E00_13170, A0A6G8RYL2)
  N-(5-phospho-beta-D-ribosyl)anthranilate = 1-(2-carboxyphenylamino)-1-deoxy-D-ribulose 5-phosphate [RHEA:21540]
Step 4 of 5: indole-3-glycerol-phosphate synthase (EC 4.1.1.48). Genes: trpC (G8E00_11485, A0A6G8RX73)
  1-(2-carboxyphenylamino)-1-deoxy-D-ribulose 5-phosphate + H(+) = (1S,2R)-1-C-(indol-3-yl)glycerol 3-phosphate + CO2 + H2O [RHEA:23476]
Step 5 of 5: tryptophan synthase (EC 4.2.1.20). Genes: trpA (G8E00_03685, A0A6G8RT95), trpB (G8E00_07335, A0A6G8RVM3), trpB (G8E00_13165, A0A6G8RXZ6)
  (1S,2R)-1-C-(indol-3-yl)glycerol 3-phosphate + L-serine = D-glyceraldehyde 3-phosphate + L-tryptophan + H2O [RHEA:10532]
